A KEGG organism pathway
Organism: Vibrio alginolyticus (Prokaryotes > Bacteria > other Gammaproteobacteria > Vibrio)
Derived from the reference map by orthology, which does not show that the pathway is active here.

## Reaction sequence 1
1. D-Erythrose 4-phosphate <=> 4-Phospho-D-erythronate. D-Erythrose 4-phosphate + NAD+ + H2O <=> 4-Phospho-D-erythronate + NADH + H+ (R01825, EC 1.2.1.72). Catalysed by D-erythrose 4-phosphate dehydrogenase: N646_1691.
2. 4-Phospho-D-erythronate <=> 2-Oxo-3-hydroxy-4-phosphobutanoate. 4-Phospho-D-erythronate + NAD+ <=> 2-Oxo-3-hydroxy-4-phosphobutanoate + NADH + H+ (R04210, EC 1.1.1.290). Catalysed by erythronate-4-phosphate dehydrogenase: N646_1296.
3. 2-Oxo-3-hydroxy-4-phosphobutanoate <=> O-Phospho-4-hydroxy-L-threonine. O-Phospho-4-hydroxy-L-threonine + 2-Oxoglutarate <=> 2-Oxo-3-hydroxy-4-phosphobutanoate + L-Glutamate (R05085, EC 2.6.1.52). Catalysed by phosphoserine aminotransferase: N646_0284.
4. O-Phospho-4-hydroxy-L-threonine => 2-Amino-3-oxo-4-phosphonooxybutyrate. O-Phospho-4-hydroxy-L-threonine + NAD+ <=> 2-Amino-3-oxo-4-phosphonooxybutyrate + NADH + H+ (R05681, EC 1.1.1.262). Catalysed by 4-hydroxythreonine-4-phosphate dehydrogenase: N646_2526.
5. 2-Amino-3-oxo-4-phosphonooxybutyrate => 3-Amino-2-oxopropyl phosphate. 2-Amino-3-oxo-4-phosphonooxybutyrate <=> 3-Amino-2-oxopropyl phosphate + CO2 (R07406, EC 1.1.1.262). Catalysed by 4-hydroxythreonine-4-phosphate dehydrogenase: N646_2526.
6. 3-Amino-2-oxopropyl phosphate => Pyridoxine phosphate. 3-Amino-2-oxopropyl phosphate + 1-Deoxy-D-xylulose 5-phosphate <=> Pyridoxine phosphate + Orthophosphate + 2 H2O (R05838, EC 2.6.99.2). Catalysed by pyridoxine 5-phosphate synthase: N646_1662.
7. Pyridoxine phosphate => Pyridoxal phosphate. Pyridoxine phosphate + Oxygen <=> Hydrogen peroxide + Pyridoxal phosphate (R00278, EC 1.4.3.5). Catalysed by pyridoxamine 5'-phosphate oxidase: N646_3440.

## Further reactions
  O-Phospho-4-hydroxy-L-threonine => 4-Hydroxy-L-threonine. O-Phospho-4-hydroxy-L-threonine + H2O <=> 4-Hydroxy-L-threonine + Orthophosphate (R05086, EC 4.2.3.1). Catalysed by threonine synthase: N646_2649.
  Pyridoxal => Pyridoxal phosphate. ATP + Pyridoxal <=> ADP + Pyridoxal phosphate (R00174, EC 2.7.1.35). Catalysed by pyridoxine kinase: N646_0787, N646_3351.
  Pyridoxal phosphate => Pyridoxal. Pyridoxal phosphate + H2O <=> Pyridoxal + Orthophosphate (R00173, EC 3.1.3.74). Catalysed by sugar-phosphatase / pyridoxal phosphatase: N646_2070.
  Pyridoxine <=> Pyridoxal. Pyridoxine + Oxygen <=> Pyridoxal + Hydrogen peroxide (R01711, EC 1.4.3.5). Catalysed by pyridoxamine 5'-phosphate oxidase: N646_3440.
  Pyridoxine => Pyridoxine phosphate. ATP + Pyridoxine <=> ADP + Pyridoxine phosphate (R01909, EC 2.7.1.35). Catalysed by pyridoxine kinase: N646_0787, N646_3351.
  Pyridoxine phosphate => Pyridoxine. Pyridoxine + Orthophosphate <=> Pyridoxine phosphate + H2O (R01911, EC 3.1.3.74). Catalysed by sugar-phosphatase / pyridoxal phosphatase: N646_2070.
  Pyridoxamine phosphate => Pyridoxal phosphate. Pyridoxamine phosphate + H2O + Oxygen <=> Pyridoxal phosphate + Ammonia + Hydrogen peroxide (R00277, EC 1.4.3.5). Catalysed by pyridoxamine 5'-phosphate oxidase: N646_3440.
  Pyridoxamine <=> Pyridoxal. Pyridoxamine + H2O + Oxygen <=> Pyridoxal + Ammonia + Hydrogen peroxide (R01710, EC 1.4.3.5). Catalysed by pyridoxamine 5'-phosphate oxidase: N646_3440.
  Pyridoxamine => Pyridoxamine phosphate. ATP + Pyridoxamine <=> ADP + Pyridoxamine phosphate (R02493, EC 2.7.1.35). Catalysed by pyridoxine kinase: N646_0787, N646_3351.

Name of this pathway: Vitamin B6 metabolism - Vibrio alginolyticus
KEGG pathway vag00750
Class: Metabolism > Metabolism of cofactors and vitamins

## Modules complete in this genome
  Pyridoxal phosphate biosynthesis, erythrose-4P => pyridoxal-P (M00124)
